Signaling by Type 1 Insulin-like Growth Factor 1 Receptor (IGF1R)

Organism: Dictyostelium discoideum
Source: Reactome R-DDI-2404192; GO: insulin-like growth factor receptor signaling pathway (GO:0048009)

Inferred computationally, by protein orthology, from the curated human pathway; names of forms and residue numbers follow that pathway's proteins.

PMID: 22649417, 17598937, 21042815, 20098959, 18927274, 22044904, 20975071

Parent pathway: Signaling by Receptor Tyrosine Kinases
Child pathways:
- IGF1R signaling cascade

Genes (sub-pathways included) (5): DDB_G0273293, Pde4, pde3, pdkA, pkbA